Receptor: LEPR
Organism: Gallus gallus

Ligands in cell-cell communication lists:
- ANGPTL4: listed by ConnectomeDB2025; inferred from the human pair; PMID 38147550
- APOD: listed by ConnectomeDB2025; inferred from the human pair; PMID 11344130